Solute carrier family 12 member 6 (Slc12a6, UniProt Q924N3)

Organism: Mus musculus

Function
Mediates electroneutral potassium-chloride cotransport. May be activated by cell swelling. May contribute to cell volume homeostasis in single cells.